A KEGG organism pathway
Organism: Trichormus variabilis (Prokaryotes > Bacteria > Cyanobacteriota > Trichormus)
The steps and any description are KEGG's general ones. This genome's genes are matched to them by orthology.

[Reaction sequence 1]
1. UMP <=> UDP. ATP + UMP <=> ADP + UDP (R00158, EC 2.7.4.22). Catalysed by uridylate kinase: Ava_0628.
2. UDP <=> UTP. ATP + UDP <=> ADP + UTP (R00156, EC 2.7.4.6). Catalysed by nucleoside-diphosphate kinase: Ava_3424.
3. UTP => CTP. ATP + UTP + Ammonia <=> ADP + Orthophosphate + CTP (R00571, EC 6.3.4.2). Catalysed by CTP synthase: Ava_2267. Alternatively: ATP + UTP + L-Glutamine + H2O <=> ADP + Orthophosphate + CTP + L-Glutamate (R00573, EC 6.3.4.2). Catalysed by CTP synthase: Ava_2267.
4. CTP <=> CDP. ATP + CDP <=> ADP + CTP (R00570, EC 2.7.4.6). Catalysed by nucleoside-diphosphate kinase: Ava_3424.

[Reaction sequence 2]
1. L-Glutamine => Carbamoyl phosphate. 2 ATP + L-Glutamine + HCO3- + H2O <=> 2 ADP + Orthophosphate + L-Glutamate + Carbamoyl phosphate (R00575, EC 6.3.5.5). Catalysed by carbamoyl-phosphate synthase large subunit: Ava_1893; carbamoyl-phosphate synthase small subunit: Ava_4410.
2. Carbamoyl phosphate => N-Carbamoyl-L-aspartate. Carbamoyl phosphate + L-Aspartate <=> Orthophosphate + N-Carbamoyl-L-aspartate (R01397, EC 2.1.3.2). Catalysed by aspartate carbamoyltransferase catalytic subunit: Ava_1174.
3. N-Carbamoyl-L-aspartate <=> (S)-Dihydroorotate. (S)-Dihydroorotate + H2O <=> N-Carbamoyl-L-aspartate (R01993, EC 3.5.2.3). Catalysed by dihydroorotase: Ava_3650, Ava_0120.
4. (S)-Dihydroorotate <=> Orotate. (S)-Dihydroorotate + Fumarate <=> Orotate + Succinate (R01867, EC 1.3.98.1). Catalysed by dihydroorotate dehydrogenase (fumarate): Ava_3045. Alternatively: (S)-Dihydroorotate + Quinone <=> Orotate + Hydroquinone (R01868, EC 1.3.5.2). Catalysed by dihydroorotate dehydrogenase: Ava_1222.
5. Orotate + 5-Phospho-alpha-D-ribose 1-diphosphate <=> Orotidine 5'-phosphate. Orotidine 5'-phosphate + Diphosphate <=> Orotate + 5-Phospho-alpha-D-ribose 1-diphosphate (R01870, EC 2.4.2.10). Catalysed by orotate phosphoribosyltransferase: Ava_2358; uridine monophosphate synthetase: Ava_0957.
6. Orotidine 5'-phosphate => UMP. Orotidine 5'-phosphate <=> UMP + CO2 (R00965, EC 4.1.1.23). Catalysed by orotidine-5'-phosphate decarboxylase: Ava_0924; uridine monophosphate synthetase: Ava_0957.

[Reaction sequence 3 (genes listed for only part of it)]
1. UDP => dUDP. Reaction R02018. No gene is listed for this step.
2. dUDP <=> dUTP. ATP + dUDP <=> ADP + dUTP (R02331, EC 2.7.4.6). Catalysed by nucleoside-diphosphate kinase: Ava_3424.
3. dUTP => dUMP. Reaction R02100. No gene is listed for this step.
4. dUMP => dTMP. 5,10-Methylenetetrahydrofolate + dUMP + NADPH + H+ <=> Tetrahydrofolate + dTMP + NADP+ (R06613, EC 2.1.1.148). Catalysed by thymidylate synthase (FAD): Ava_2917.
5. dTMP => dTDP. ATP + dTMP <=> ADP + dTDP (R02094, EC 2.7.4.9). Catalysed by dTMP kinase: Ava_1962.
6. dTDP <=> dTTP. ATP + dTDP <=> ADP + dTTP (R02093, EC 2.7.4.6). Catalysed by nucleoside-diphosphate kinase: Ava_3424.

[Further reactions]
- 3-Oxopropanoate => 3-Hydroxypropanoate. 3-Hydroxypropanoate + NADP+ <=> 3-Oxopropanoate + NADPH + H+ (R09289, EC 1.1.1.-). Catalysed by 3-hydroxy acid dehydrogenase / malonic semialdehyde reductase: Ava_2888.
- Uracil => UMP. UMP + Diphosphate <=> Uracil + 5-Phospho-alpha-D-ribose 1-diphosphate (R00966, EC 2.4.2.9). Catalysed by uracil phosphoribosyltransferase: Ava_3111; pyrimidine operon attenuation protein / uracil phosphoribosyltransferase: Ava_3128.
- UMP => Uridine. UMP + H2O <=> Uridine + Orthophosphate (R00963, EC 3.1.3.5). Catalysed by 5'/3'-nucleotidase: Ava_2116, Ava_3836; 5'-nucleotidase / UDP-sugar diphosphatase: Ava_3996.
- dUMP => dUDP. ATP + dUMP <=> ADP + dUDP (R02098, EC 2.7.4.9). Catalysed by dTMP kinase: Ava_1962.
- dUMP => Deoxyuridine. dUMP + H2O <=> Deoxyuridine + Orthophosphate (R02102, EC 3.1.3.5). Catalysed by 5'/3'-nucleotidase: Ava_2116, Ava_3836; 5'-nucleotidase / UDP-sugar diphosphatase: Ava_3996.
- dTMP => Thymidine. dTMP + H2O <=> Thymidine + Orthophosphate (R01569, EC 3.1.3.5). Catalysed by 5'/3'-nucleotidase: Ava_2116, Ava_3836; 5'-nucleotidase / UDP-sugar diphosphatase: Ava_3996.
- dTTP => dTMP. dTTP + H2O <=> dTMP + Diphosphate (R11323, EC 3.6.1.-). Catalysed by nucleoside triphosphate pyrophosphatase: Ava_0836.
- UTP => UMP. UTP + H2O <=> UMP + Diphosphate (R00662, EC 3.6.1.-). Catalysed by nucleoside triphosphate pyrophosphatase: Ava_0836.
- UTP => dUTP. dUTP + Thioredoxin disulfide + H2O <=> UTP + Thioredoxin (R02023, EC 1.17.4.2). Catalysed by ribonucleotide reductase, class II: Ava_1670.
- CTP => CMP. CTP + H2O <=> CMP + Diphosphate (R00515, EC 3.6.1.-). Catalysed by nucleoside triphosphate pyrophosphatase: Ava_0836.
- Cytosine => Uracil. Cytosine + H2O <=> Uracil + Ammonia (R00974, EC 3.5.4.1). Catalysed by cytosine/creatinine deaminase: Ava_4937.
- CMP => Cytidine. CMP + H2O <=> Cytidine + Orthophosphate (R00511, EC 3.1.3.5). Catalysed by 5'/3'-nucleotidase: Ava_2116, Ava_3836; 5'-nucleotidase / UDP-sugar diphosphatase: Ava_3996.
- CMP <=> CDP. ATP + CMP <=> ADP + CDP (R00512, EC 2.7.4.25). Catalysed by pantoate ligase / CMP/dCMP kinase: Ava_0964.
- dCDP <=> dCTP. ATP + dCDP <=> ADP + dCTP (R02326, EC 2.7.4.6). Catalysed by nucleoside-diphosphate kinase: Ava_3424.
- dCMP => Deoxycytidine. dCMP + H2O <=> Deoxycytidine + Orthophosphate (R01664, EC 3.1.3.5). Catalysed by 5'/3'-nucleotidase: Ava_2116, Ava_3836; 5'-nucleotidase / UDP-sugar diphosphatase: Ava_3996.
- dCMP <=> dCDP. ATP + dCMP <=> ADP + dCDP (R01665, EC 2.7.4.25). Catalysed by pantoate ligase / CMP/dCMP kinase: Ava_0964.
- 2'-Deoxy-5-hydroxymethylcytidine-5'-diphosphate => 2'-Deoxy-5-hydroxymethylcytidine-5'-triphosphate. 2'-Deoxy-5-hydroxymethylcytidine-5'-diphosphate + ATP <=> 2'-Deoxy-5-hydroxymethylcytidine-5'-triphosphate + ADP (R00139, EC 2.7.4.6). Catalysed by nucleoside-diphosphate kinase: Ava_3424.
- dCTP => dUTP. dCTP + H2O <=> dUTP + Ammonia (R02325, EC 3.5.4.13). Catalysed by dCTP deaminase: Ava_2668.
- CTP => dCTP. dCTP + Thioredoxin disulfide + H2O <=> CTP + Thioredoxin (R02022, EC 1.17.4.2). Catalysed by ribonucleotide reductase, class II: Ava_1670.
- 5-Methylcytosine => Thymine. 5-Methylcytosine + H2O <=> Thymine + Ammonia (R01411, EC 3.5.4.1). Catalysed by cytosine/creatinine deaminase: Ava_4937.
- 3'-UMP => Uridine. 3'-UMP + H2O <=> Uridine + Orthophosphate (R01877, EC 3.1.3.6). Catalysed by 5'/3'-nucleotidase: Ava_2116, Ava_3836.
- 3'-CMP => Cytidine. 3'-CMP + H2O <=> Cytidine + Orthophosphate (R02370, EC 3.1.3.6). Catalysed by 5'/3'-nucleotidase: Ava_2116, Ava_3836.

The pathway described above: Pyrimidine metabolism - Trichormus variabilis
KEGG pathway ava00240
Class: Metabolism > Nucleotide metabolism

[Modules complete in this genome]
- Pyrimidine ribonucleotide biosynthesis, UMP => UDP/UTP,CDP/CTP (M00052)
